Pathway: Histidine metabolism - Vibrio cholerae O1 O395
KEGG pathway vcr00340
Organism: Vibrio cholerae O1 O395 (Prokaryotes > Bacteria > other Gammaproteobacteria > Vibrio)
Derived from the reference map by orthology, which does not show that the pathway is active here.
Class: Metabolism > Amino acid metabolism

[Histidine biosynthesis, PRPP => histidine (module M00026, complete in this genome)]
1. 5-Phospho-alpha-D-ribose 1-diphosphate <=> 1-(5-Phospho-D-ribosyl)-ATP. 1-(5-Phospho-D-ribosyl)-ATP + Diphosphate <=> ATP + 5-Phospho-alpha-D-ribose 1-diphosphate (R01071, EC 2.4.2.17). Catalysed by ATP phosphoribosyltransferase: hisG (VC395_1199).
2. 1-(5-Phospho-D-ribosyl)-ATP => Phosphoribosyl-AMP. 1-(5-Phospho-D-ribosyl)-ATP + H2O <=> Phosphoribosyl-AMP + Diphosphate (R04035, EC 3.6.1.31). Catalysed by phosphoribosyl-AMP cyclohydrolase / phosphoribosyl-ATP pyrophosphohydrolase: hisI (VC395_1206).
3. Phosphoribosyl-AMP => 5-(5-Phospho-D-ribosylaminoformimino)-1-(5-phosphoribosyl)-imidazole-4-carboxamide. Phosphoribosyl-AMP + H2O <=> 5-(5-Phospho-D-ribosylaminoformimino)-1-(5-phosphoribosyl)-imidazole-4-carboxamide (R04037, EC 3.5.4.19). Catalysed by phosphoribosyl-AMP cyclohydrolase / phosphoribosyl-ATP pyrophosphohydrolase: hisI.
4. 5-(5-Phospho-D-ribosylaminoformimino)-1-(5-phosphoribosyl)-imidazole-4-carboxamide <=> N-(5'-Phospho-D-1'-ribulosylformimino)-5-amino-1-(5''-phospho-D-ribosyl)-4-imidazolecarboxamide (R04640, EC 5.3.1.16). Catalysed by phosphoribosylformimino-5-aminoimidazole carboxamide ribotide isomerase: hisA (VC395_1204).
5. N-(5'-Phospho-D-1'-ribulosylformimino)-5-amino-1-(5''-phospho-D-ribosyl)-4-imidazolecarboxamide => D-erythro-1-(Imidazol-4-yl)glycerol 3-phosphate. N-(5'-Phospho-D-1'-ribulosylformimino)-5-amino-1-(5''-phospho-D-ribosyl)-4-imidazolecarboxamide + L-Glutamine <=> D-erythro-1-(Imidazol-4-yl)glycerol 3-phosphate + 1-(5'-Phosphoribosyl)-5-amino-4-imidazolecarboxamide + L-Glutamate (R04558, EC 4.3.2.10). Catalysed by imidazole glycerol-phosphate synthase subunit HisF: hisF (VC395_1205); imidazole glycerol-phosphate synthase subunit HisH: hisH (VC395_1203).
6. D-erythro-1-(Imidazol-4-yl)glycerol 3-phosphate => 3-(Imidazol-4-yl)-2-oxopropyl phosphate. D-erythro-1-(Imidazol-4-yl)glycerol 3-phosphate <=> 3-(Imidazol-4-yl)-2-oxopropyl phosphate + H2O (R03457, EC 4.2.1.19). Catalysed by imidazoleglycerol-phosphate dehydratase / histidinol-phosphatase: hisB (VC395_1202).
7. 3-(Imidazol-4-yl)-2-oxopropyl phosphate <=> L-Histidinol phosphate. L-Histidinol phosphate + 2-Oxoglutarate <=> 3-(Imidazol-4-yl)-2-oxopropyl phosphate + L-Glutamate (R03243, EC 2.6.1.9). Catalysed by histidinol-phosphate aminotransferase: hisC (VC395_1201).
8. L-Histidinol phosphate => L-Histidinol. L-Histidinol phosphate + H2O <=> L-Histidinol + Orthophosphate (R03013, EC 3.1.3.15). Catalysed by imidazoleglycerol-phosphate dehydratase / histidinol-phosphatase: hisB.
9. L-Histidinol => L-Histidinal. L-Histidinol + NAD+ <=> L-Histidinal + NADH + H+ (R03012, EC 1.1.1.23). Catalysed by histidinol dehydrogenase: hisD (VC395_1200).
10. L-Histidinal => L-Histidine. L-Histidinal + H2O + NAD+ <=> L-Histidine + NADH + H+ (R01163, EC 1.1.1.23). Catalysed by histidinol dehydrogenase: hisD.

[Histidine degradation, histidine => N-formiminoglutamate => glutamate (module M00045, complete in this genome)]
1. L-Histidine => Urocanate. L-Histidine <=> Urocanate + Ammonia (R01168, EC 4.3.1.3). Catalysed by histidine ammonia-lyase: hutH (VC395_1321).
2. Urocanate => 4-Imidazolone-5-propanoate. 4-Imidazolone-5-propanoate <=> Urocanate + H2O (R02914, EC 4.2.1.49). Catalysed by urocanate hydratase: hutU (VC395_1322).
3. 4-Imidazolone-5-propanoate => N-Formimino-L-glutamate. 4-Imidazolone-5-propanoate + H2O <=> N-Formimino-L-glutamate (R02288, EC 3.5.2.7). Catalysed by imidazolonepropionase: hutI (VC395_1324).
4. N-Formimino-L-glutamate => N-Formyl-L-glutamate. Reaction R02286. No gene is listed for this step.
5. N-Formyl-L-glutamate => L-Glutamate. Reaction R00525. No gene is listed for this step.
Alternative to steps 4-5: N-Formimino-L-glutamate => L-Glutamate. N-Formimino-L-glutamate + H2O <=> L-Glutamate + Formamide (R02285, EC 3.5.3.8). Catalysed by formiminoglutamase: hutG (VC395_1323).

[Further reactions]
Imidazole-4-acetaldehyde => Imidazole-4-acetate. Imidazole-4-acetaldehyde + NAD+ + H2O <=> Imidazole-4-acetate + NADH + H+ (R04065, EC 1.2.1.3). Catalysed by aldehyde dehydrogenase (NAD+): aldA-1 (VC395_0836).

[Modules complete in this genome]
Histidine biosynthesis, PRPP => histidine (M00026)
Histidine degradation, histidine => N-formiminoglutamate => glutamate (M00045)
